TRNA-queuosine biosynthesis in Micromonospora pallida

Class: tRNA modification. Proteins placed by automatic annotation (unreviewed entries).

Member: preQ1 synthase (EC 1.7.1.13). Genes: queF (GA0074692_5424, A0A1C6TCV8)
  7-aminomethyl-7-carbaguanine + 2 NADP(+) = 7-cyano-7-carbaguanine + 2 NADPH + 3 H(+) [RHEA:13409]
